1973155.3 (emmamglass/bacterialvaginosis_interactions): genome-scale metabolic model of Gardnerella sp. DNF01162
File 1973155.3.sbml in the GitHub repository emmamglass/bacterialvaginosis_interactions.

The model has 750 reactions, 796 metabolites and 384 genes. Metabolites by compartment: cytosol 698, extracellular 98.
The model file names no subsystems; reactions are grouped by the subsystem or pathway that their identifiers have in BiGG, VMH, KEGG or MetaCyc, so a group may be only a fragment of its pathway.

Subsystems (reactions, genes):
- Exchange and demand reactions: 99, 0
- Reactions with no subsystem: 92, 42
- Purine metabolism: 63, 57
- Transport: 61, 0
- Pyrimidine metabolism: 34, 36
- Fatty acid biosynthesis: 34, 6
- Cysteine and methionine metabolism: 20, 22
- Glycolysis / Gluconeogenesis: 16, 20
- Phenylalanine, tyrosine and tryptophan biosynthesis: 16, 13
- One carbon pool by folate: 14, 9
- Pentose phosphate pathway: 13, 18
- Nicotinate and nicotinamide metabolism: 12, 15
- Folate biosynthesis: 12, 7
- Arginine and proline metabolism: 12, 10
- Alanine, aspartate and glutamate metabolism: 12, 17
- Glycine, serine and threonine metabolism: 11, 12
- Starch and sucrose metabolism: 10, 15
- Pantothenate and CoA biosynthesis: 9, 6
- Terpenoid backbone biosynthesis: 9, 6
- Amino sugar and nucleotide sugar metabolism: 9, 7
- Porphyrin and chlorophyll metabolism: 8, 10
- Glycerophospholipid metabolism: 8, 7
- Peptidoglycan biosynthesis: 8, 6
- Phenylalanine metabolism: 8, 11
- Carotenoid biosynthesis: 7, 1
- Thiamine metabolism: 7, 5
- Drug metabolism - other enzymes: 6, 5
- Selenocompound metabolism: 4, 11
- Valine, leucine and isoleucine degradation: 4, 3
- Lysine biosynthesis: 4, 7
- Glycerolipid metabolism: 4, 6
- Propanoate metabolism: 4, 4
- Galactose metabolism: 4, 7
- Riboflavin metabolism: 4, 3
- Fructose and mannose metabolism: 4, 4
- Tyrosine metabolism: 4, 4
- Aminobenzoate degradation: 4, 4
- Pyruvate metabolism: 4, 4
- Carbon fixation in photosynthetic organisms: 3, 4
- Citrate cycle (TCA cycle): 3, 4
- D-Glutamine and D-glutamate metabolism: 3, 4
- Taurine and hypotaurine metabolism: 3, 2
- Cyanoamino acid metabolism: 3, 2
- Sphingolipid metabolism: 3, 3
- Glutathione metabolism: 3, 2
- Vitamin B6 metabolism: 3, 2
- Streptomycin biosynthesis: 3, 3
- Methane metabolism: 3, 3
- Valine, leucine and isoleucine biosynthesis: 3, 3
- D-Alanine metabolism: 2, 4
- Aminoacyl-tRNA biosynthesis: 2, 4
- Nitrogen metabolism: 2, 4
- Glyoxylate and dicarboxylate metabolism: 2, 3
- Inositol phosphate metabolism: 2, 1
- molybdenum cofactor biosynthesis: 2, 3
- Biotin metabolism: 2, 2
- Chloroalkane and chloroalkene degradation: 2, 2
- Naphthalene degradation: 2, 1
- Fatty Acid Degradation: 2, 2
- Butanoate metabolism: 2, 2
- Ubiquinone and other terpenoid-quinone biosynthesis: 2, 3
- archaetidylserine and archaetidylethanolamine biosynthesis: 2, 0
- hypotaurine degradation: 2, 0
- pyoverdine I biosynthesis: 2, 0
- ribose phosphorylation: 1, 1
- N-Glycan biosynthesis: 1, 2
- enterobacterial common antigen biosynthesis: 1, 1
- Phenylpropanoid biosynthesis: 1, 2
- superpathway of seleno-compound metabolism: 1, 2
- lactose degradation II: 1, 2
- Ascorbate and aldarate metabolism: 1, 4
- Pentose and glucuronate interconversions: 1, 1
- glycerol degradation V: 1, 1
- Limonene and pinene degradation: 1, 1
- Caprolactam degradation: 1, 1
- Sulfur metabolism: 1, 1
- Fatty acid elongation: 1, 1
- Styrene degradation: 1, 2
- Tryptophan metabolism: 1, 2
- Glycosphingolipid biosynthesis - ganglio series: 1, 1
- Biosynthesis of ansamycins: 1, 2
- Synthesis and degradation of ketone bodies: 1, 1
- cyanate degradation: 1, 1
- Steroid hormone biosynthesis: 1, 1
- Butirosin and neomycin biosynthesis: 1, 1
- Chlorocyclohexane and chlorobenzene degradation: 1, 1
- Histidine metabolism: 1, 1
- poly(ribitol phosphate) wall teichoic acid biosynthesis I (B. subtilis): 1, 0
- superpathway of ergosterol biosynthesis I: 1, 0
- indole-3-acetate degradation: 1, 0
- glycogen degradation I: 1, 0
- superpathway of phospholipid biosynthesis I (bacteria): 1, 0
- L-methionine biosynthesis IV (archaea): 1, 0
- assimilatory sulfate reduction II: 1, 0
- L-proline biosynthesis II (from arginine): 1, 0
- hydrogen production I: 1, 0
- iron reduction and absorption: 1, 0

Biomass reaction Biomass Reaction: 0.4 Protein biosynthesis + 0.15 RNA transcription + 0.05 DNA replication + 0.05 Lipid + 0.2 Cell Wall polymer + 0.2 Cofactor Pool + 20 H2O + 20 ATP => Biomass + 20 ADP + 20 Phosphate